Arginine and proline metabolism - Drosophila pseudoobscura
KEGG pathway dpo00330
Organism: Drosophila pseudoobscura (Eukaryotes > Animals > Insects > Diptera)
Genes are placed on KEGG's reference pathway by orthology. The organism may not use every step.
Class: Metabolism > Amino acid metabolism

Proline metabolism (module M00972, complete in this genome):
1) L-Ornithine <=> L-Glutamate 5-semialdehyde. L-Ornithine + 2-Oxoglutarate <=> L-Glutamate 5-semialdehyde + L-Glutamate (R00667, EC 2.6.1.13). Catalysed by ornithine--oxo-acid transaminase: Oat (4812519).
2) L-Glutamate 5-semialdehyde <=> (S)-1-Pyrroline-5-carboxylate. L-Glutamate 5-semialdehyde <=> (S)-1-Pyrroline-5-carboxylate + H2O (R03314). Non-enzymatic.
3) (S)-1-Pyrroline-5-carboxylate <=> L-Proline. L-Proline + NAD+ <=> (S)-1-Pyrroline-5-carboxylate + NADH + H+ (R01248, EC 1.5.1.2). Catalysed by pyrroline-5-carboxylate reductase: P5cr (4800513), P5cr-2 (4801193), 6897119, 6902373. Alternatively: L-Proline + NADP+ <=> (S)-1-Pyrroline-5-carboxylate + NADPH + H+ (R01251, EC 1.5.1.2). Catalysed by pyrroline-5-carboxylate reductase: P5cr, P5cr-2, 6897119, 6902373.
4) L-Proline => (S)-1-Pyrroline-5-carboxylate. L-Proline + Quinone <=> (S)-1-Pyrroline-5-carboxylate + Hydroquinone (R01253, EC 1.5.5.2). Catalysed by proline dehydrogenase: slgA (4815786).

Proline biosynthesis, glutamate => proline (module M00015, complete in this genome):
1) L-Glutamate => L-Glutamyl 5-phosphate. ATP + L-Glutamate <=> ADP + L-Glutamyl 5-phosphate (R00239, EC 2.7.2.11). Catalysed by delta-1-pyrroline-5-carboxylate synthetase: P5CS (4812591).
2) L-Glutamyl 5-phosphate => L-Glutamate 5-semialdehyde. L-Glutamate 5-semialdehyde + Orthophosphate + NADP+ <=> L-Glutamyl 5-phosphate + NADPH + H+ (R03313, EC 1.2.1.41). Catalysed by delta-1-pyrroline-5-carboxylate synthetase: P5CS.
3) L-Glutamate 5-semialdehyde <=> (S)-1-Pyrroline-5-carboxylate. L-Glutamate 5-semialdehyde <=> (S)-1-Pyrroline-5-carboxylate + H2O (R03314). Non-enzymatic.
4) (S)-1-Pyrroline-5-carboxylate <=> L-Proline. Reaction R01251 (P5cr, P5cr-2, 6897119, 6902373), as in step 3 of module M00972.

Polyamine biosynthesis, arginine => ornithine => putrescine (module M00134, complete in this genome):
1) L-Arginine => L-Ornithine. L-Arginine + H2O <=> L-Ornithine + Urea (R00551, EC 3.5.3.1). Catalysed by arginase: arg (4815241).
2) L-Ornithine => Putrescine. L-Ornithine <=> Putrescine + CO2 (R00670, EC 4.1.1.17). Catalysed by ornithine decarboxylase: Odc1 (4804030).

GABA biosynthesis, eukaryotes, putrescine => GABA (module M00135, complete in this genome):
1) Putrescine => N-Acetylputrescine. Reaction R01156. No gene is listed for this step.
2) N-Acetylputrescine => N4-Acetylaminobutanal. N-Acetylputrescine + H2O + Oxygen <=> N4-Acetylaminobutanal + Ammonia + Hydrogen peroxide (R04025, EC 1.4.3.4). Catalysed by monoamine oxidase: shps (4801719).
3) N4-Acetylaminobutanal => 4-Acetamidobutanoate. N4-Acetylaminobutanal + NAD+ + H2O <=> 4-Acetamidobutanoate + NADH + H+ (R05050, EC 1.2.1.3). Catalysed by aldehyde dehydrogenase (NAD+): 4801126, 4818031, Aldh-III (6898694), 6903367; aldehyde dehydrogenase family 7 member A1: Aldh7A1 (4811866).
4) 4-Acetamidobutanoate => 4-Aminobutanoate. Reaction R01987. No gene is listed for this step.

Polyamine biosynthesis, arginine => agmatine => putrescine => spermidine (module M00133, partly present):
1) L-Arginine => Agmatine. Reaction R00566. No gene is listed for this step.
2) Agmatine => Putrescine. Reaction R01157. No gene is listed for this step.
3) New starting compound: S-Adenosyl-L-methionine => S-Adenosylmethioninamine. S-Adenosyl-L-methionine + H+ <=> S-Adenosylmethioninamine + CO2 (R00178, EC 4.1.1.50). Catalysed by S-adenosylmethionine decarboxylase: SamDC (26533591).
4) S-Adenosylmethioninamine + Putrescine => Spermidine. S-Adenosylmethioninamine + Putrescine <=> 5'-Methylthioadenosine + Spermidine (R01920, EC 2.5.1.16). Catalysed by spermidine synthase: SpdS (4802132).

Further reactions:
* L-Glutamate 5-semialdehyde => L-Glutamate. L-Glutamate 5-semialdehyde + NADP+ + H2O <=> L-Glutamate + NADPH + H+ (R13148, EC 1.2.1.88). Catalysed by 1-pyrroline-5-carboxylate dehydrogenase: P5CDh2 (4800978), P5CDh1 (4812876).
* L-Arginine => L-Arginine phosphate. ATP + L-Arginine <=> ADP + L-Arginine phosphate (R00554, EC 2.7.3.3). Catalysed by arginine kinase: 4802321, 4814024, Argk1 (4814030).
* L-Arginine => N(omega)-Hydroxyarginine. L-Arginine + Oxygen + NADPH + H+ <=> N(omega)-Hydroxyarginine + NADP+ + H2O (R00558, EC 1.14.13.39). Catalysed by nitric-oxide synthase, brain: Nos (4816551).
* N(omega)-Hydroxyarginine => Nitric oxide. NADPH + 2 N(omega)-Hydroxyarginine + 2 Oxygen + H+ <=> NADP+ + 2 Nitric oxide + 2 L-Citrulline + 2 H2O (R00111, EC 1.14.13.39). Catalysed by nitric-oxide synthase, brain: Nos.
* 4-Aminobutanoate => Homocarnosine. Homocarnosine + H2O <=> 4-Aminobutanoate + L-Histidine (R01992, EC 3.4.13.18). Catalysed by cytosolic nonspecific dipeptidase: 4803334, 6903574, 6903577, 6900685.
* 4-Aminobutyraldehyde => 4-Aminobutanoate. 4-Aminobutyraldehyde + NADP+ + H2O <=> 4-Aminobutanoate + NADPH + H+ (R01986, EC 1.2.1.3). Catalysed by aldehyde dehydrogenase (NAD+): 4801126, 4818031, Aldh-III, 6903367; aldehyde dehydrogenase family 7 member A1: Aldh7A1.
* 4-Aminobutyraldehyde => 4-Aminobutanoate. 4-Aminobutyraldehyde + NAD+ + H2O <=> 4-Aminobutanoate + NADH + H+ (R02549, EC 1.2.1.3). Catalysed by aldehyde dehydrogenase (NAD+): 4801126, 4818031, Aldh-III, 6903367; aldehyde dehydrogenase family 7 member A1: Aldh7A1.
* Putrescine => N-Acetylputrescine. Acetyl-CoA + Putrescine <=> CoA + N-Acetylputrescine (R01154, EC 2.3.1.57). Catalysed by diamine N-acetyltransferase: 4802895.
* S-Adenosylmethioninamine + Spermidine => Spermine. S-Adenosylmethioninamine + Spermidine <=> 5'-Methylthioadenosine + Spermine (R02869, EC 2.5.1.22). Catalysed by spermine synthase: Sms (4813516).
* Spermine => Spermidine. Spermine + Oxygen + H2O <=> Spermidine + 3-Aminopropanal + Hydrogen peroxide (R09076, EC 1.5.3.16). Catalysed by spermine oxidase: 4802021, 4805641, 4812871, 4813106, 4813251.
* L-Glutamate 5-semialdehyde => L-Glutamate. L-Glutamate 5-semialdehyde + NAD+ + H2O <=> L-Glutamate + NADH + H+ (R00245, EC 1.2.1.88). Catalysed by 1-pyrroline-5-carboxylate dehydrogenase: P5CDh2, P5CDh1.
* (S)-1-Pyrroline-5-carboxylate => L-Glutamate. (S)-1-Pyrroline-5-carboxylate + NAD+ + 2 H2O <=> L-Glutamate + NADH + H+ (R00707, EC 1.2.1.88). Catalysed by 1-pyrroline-5-carboxylate dehydrogenase: P5CDh2, P5CDh1.
* L-Proline => Hydroxyproline. L-Proline + 2-Oxoglutarate + Oxygen <=> Hydroxyproline + Succinate + CO2 (R01252, EC 1.14.11.2). Catalysed by prolyl 4-hydroxylase: 4800236, 4800288, PH4alphaPV (4800295), 4800372, PH4alphaSG2 (4800373), PH4alphaEFB (4800374), PH4alphaSG1 (4800379), PH4alphaNE1 (4800380), PH4alphaMP (4800381), 4801709, 4813005, 4813266, 6896695, 6896696, 6896697, 6896701, 6896702, PH4alphaNE3 (6896704), 6896705, 6896720, 6896721, 6896722, 6897273, 6897316, 6898680, 6900820, 6900821, 6900822, 6900824, 6902359, 6903737, 6903738, 6903739.
* L-1-Pyrroline-3-hydroxy-5-carboxylate => Hydroxyproline. Hydroxyproline + NAD+ <=> L-1-Pyrroline-3-hydroxy-5-carboxylate + NADH + H+ (R03291, EC 1.5.1.2). Catalysed by pyrroline-5-carboxylate reductase: P5cr, P5cr-2, 6897119, 6902373.
* L-1-Pyrroline-3-hydroxy-5-carboxylate => Hydroxyproline. Hydroxyproline + NADP+ <=> L-1-Pyrroline-3-hydroxy-5-carboxylate + NADPH + H+ (R03293, EC 1.5.1.2). Catalysed by pyrroline-5-carboxylate reductase: P5cr, P5cr-2, 6897119, 6902373.
* L-4-Hydroxyglutamate semialdehyde => L-erythro-4-Hydroxyglutamate. L-erythro-4-Hydroxyglutamate + NADH + H+ <=> L-4-Hydroxyglutamate semialdehyde + NAD+ + H2O (R05051, EC 1.2.1.88). Catalysed by 1-pyrroline-5-carboxylate dehydrogenase: P5CDh2, P5CDh1.
* L-erythro-4-Hydroxyglutamate => (4R)-4-Hydroxy-2-oxoglutarate. L-erythro-4-Hydroxyglutamate + 2-Oxoglutarate <=> (4R)-4-Hydroxy-2-oxoglutarate + L-Glutamate (R05052, EC 2.6.1.1). Catalysed by aspartate aminotransferase, cytoplasmic: Got1 (6898959), 6903075; aspartate aminotransferase, mitochondrial: Got2 (4817530).
* L-1-Pyrroline-3-hydroxy-5-carboxylate => L-erythro-4-Hydroxyglutamate. L-1-Pyrroline-3-hydroxy-5-carboxylate + NAD+ + 2 H2O <=> L-erythro-4-Hydroxyglutamate + NADH + H+ (R04444, EC 1.2.1.88). Catalysed by 1-pyrroline-5-carboxylate dehydrogenase: P5CDh2, P5CDh1.
* L-1-Pyrroline-3-hydroxy-5-carboxylate => L-erythro-4-Hydroxyglutamate. L-1-Pyrroline-3-hydroxy-5-carboxylate + NADP+ + 2 H2O <=> L-erythro-4-Hydroxyglutamate + NADPH + H+ (R04445, EC 1.2.1.88). Catalysed by 1-pyrroline-5-carboxylate dehydrogenase: P5CDh2, P5CDh1.
* D-Proline => 1-Pyrroline-2-carboxylate. D-Proline + Oxygen <=> 1-Pyrroline-2-carboxylate + Hydrogen peroxide (R02894, EC 1.4.3.3). Catalysed by D-amino-acid oxidase: Daao2 (4816254).
* Peptide => L-Proline. Peptide + H2O <=> L-Proline + Peptide (R00135, EC 3.4.11.5). Catalysed by cytosol aminopeptidase: 4803784, S-Lap8 (4803787), S-Lap7 (4805161), S-Lap5 (4805168), 4812730, 4813116, 6898081, 6902682, 6903509.

Compounds on the reference map, across all species:
Peptide; S-Adenosyl-L-methionine; Pyruvate; L-Glutamate; Glyoxylate; L-Arginine; L-Ornithine; Urea; Putrescine; L-Proline; Agmatine; Sarcosine; p-Coumaroyl-CoA; Creatine; Spermidine; 4-Aminobutanoate; Feruloyl-CoA; 5-Aminopentanoate; 2,5-Dioxopentanoate; N-Carbamoylputrescine; L-Aspartate 4-semialdehyde; Nitric oxide; 4-Aminobutyraldehyde; Guanidinoacetate; Spermine; D-Proline; Creatinine; Homocarnosine; 1,3-Diaminopropane; 4-Guanidinobutanoate; N-Carbamoylsarcosine; 5-Amino-2-oxopentanoic acid; S-Adenosylmethioninamine; Hydroxyproline; L-Glutamate 5-semialdehyde; N-Acetyl-L-glutamate 5-semialdehyde; Nopaline; 4-Oxoproline; Phosphocreatine; N-Methylhydantoin; 4-Guanidinobutanal; N-Acetylputrescine; 4-Acetamidobutanoate; 4-Guanidinobutanamide; Phosphoguanidinoacetate; L-Glutamyl 5-phosphate; N2-Succinyl-L-arginine; Norspermidine; N2-Succinyl-L-ornithine; cis-4-Hydroxy-D-proline; 1-Pyrroline-2-carboxylate; 5-Guanidino-2-oxopentanoate; (S)-1-Pyrroline-5-carboxylate; Octopine; L-1-Pyrroline-3-hydroxy-5-carboxylate; 1-Pyrroline-4-hydroxy-2-carboxylate; p-Coumaroylagmatine; trans-3-Hydroxy-L-proline; N-Succinyl-L-glutamate; N-Succinyl-L-glutamate 5-semialdehyde; N(omega)-Hydroxyarginine; N4-Acetylaminobutanal; L-4-Hydroxyglutamate semialdehyde; Linatine; 2-Oxo-4-hydroxy-5-aminovalerate; Pyrrole-2-carboxylate; L-Arginine phosphate; (4R)-4-Hydroxy-2-oxoglutarate; L-erythro-4-Hydroxyglutamate; Feruloylputrescine; gamma-L-Glutamylputrescine; gamma-Glutamyl-gamma-aminobutyraldehyde; 4-(L-gamma-Glutamylamino)butanoate; Carboxyspermidine; Carboxynorspermidine; Feruloylagmatine; p-Coumaroylputrescine; cis-3-Hydroxy-L-proline

Modules complete in this genome:
* Polyamine biosynthesis, arginine => ornithine => putrescine (M00134)
* GABA biosynthesis, eukaryotes, putrescine => GABA (M00135)
* Proline biosynthesis, glutamate => proline (M00015)
* Proline degradation, proline => glutamate (M00970)
* Proline metabolism (M00972)

Related pathways:
* Citrate cycle (TCA cycle); Pentose and glucuronate interconversions; Ascorbate and aldarate metabolism; Arginine biosynthesis; Alanine, aspartate and glutamate metabolism; Glycine, serine and threonine metabolism; Cysteine and methionine metabolism; Lysine degradation; beta-Alanine metabolism; Glutathione metabolism; Glyoxylate and dicarboxylate metabolism; Butanoate metabolism; Pantothenate and CoA biosynthesis
